Protein biosynthesis > organelle machinery > plastidial ribosome > small ribosomal subunit proteome
Beta vulgaris, MapMan bin assignment (PLAZA 5.0)

Identifier: 17.7.2.2
Parent bin: Protein biosynthesis > organelle machinery > plastidial ribosome
Child terms with annotated genes: Protein biosynthesis > organelle machinery > plastidial ribosome > small ribosomal subunit proteome > component psRPS1 (1); Protein biosynthesis > organelle machinery > plastidial ribosome > small ribosomal subunit proteome > component psRPS10 (1); Protein biosynthesis > organelle machinery > plastidial ribosome > small ribosomal subunit proteome > component psRPS11 (4); Protein biosynthesis > organelle machinery > plastidial ribosome > small ribosomal subunit proteome > component psRPS13 or mtRPS13 (1); Protein biosynthesis > organelle machinery > plastidial ribosome > small ribosomal subunit proteome > component psRPS14 (1); Protein biosynthesis > organelle machinery > plastidial ribosome > small ribosomal subunit proteome > component psRPS17 (1); Protein biosynthesis > organelle machinery > plastidial ribosome > small ribosomal subunit proteome > component psRPS18 (1); Protein biosynthesis > organelle machinery > plastidial ribosome > small ribosomal subunit proteome > component psRPS2 (1); Protein biosynthesis > organelle machinery > plastidial ribosome > small ribosomal subunit proteome > component psRPS20 (1); Protein biosynthesis > organelle machinery > plastidial ribosome > small ribosomal subunit proteome > component psRPS21 or mtRPS21 (4); Protein biosynthesis > organelle machinery > plastidial ribosome > small ribosomal subunit proteome > component psPSRP2 (1); Protein biosynthesis > organelle machinery > plastidial ribosome > small ribosomal subunit proteome > component psPSRP3 (1); Protein biosynthesis > organelle machinery > plastidial ribosome > small ribosomal subunit proteome > component psPSRP4 (1); Protein biosynthesis > organelle machinery > plastidial ribosome > small ribosomal subunit proteome > component psRPS4 (2); Protein biosynthesis > organelle machinery > plastidial ribosome > small ribosomal subunit proteome > component psRPS5 (1); Protein biosynthesis > organelle machinery > plastidial ribosome > small ribosomal subunit proteome > component psRPS6 (1); Protein biosynthesis > organelle machinery > plastidial ribosome > small ribosomal subunit proteome > component psRPS7 (4); Protein biosynthesis > organelle machinery > plastidial ribosome > small ribosomal subunit proteome > component psRPS9 (1)

Protein biosynthesis > organelle machinery > plastidial ribosome > small ribosomal subunit proteome > component psRPS1 (1):
EL10Ac3g06292

Protein biosynthesis > organelle machinery > plastidial ribosome > small ribosomal subunit proteome > component psRPS10 (1):
EL10Ac4g07605

Protein biosynthesis > organelle machinery > plastidial ribosome > small ribosomal subunit proteome > component psRPS11 (4):
EL10Ac5g11667, EL10Ac4g07913, EL10Ac4g07916, EL10As12g24035

Protein biosynthesis > organelle machinery > plastidial ribosome > small ribosomal subunit proteome > component psRPS13 or mtRPS13 (1):
EL10Ac1g00030

Protein biosynthesis > organelle machinery > plastidial ribosome > small ribosomal subunit proteome > component psRPS14 (1):
EL10Ac1g02280

Protein biosynthesis > organelle machinery > plastidial ribosome > small ribosomal subunit proteome > component psRPS17 (1):
EL10Ac9g22030

Protein biosynthesis > organelle machinery > plastidial ribosome > small ribosomal subunit proteome > component psRPS18 (1):
EL10Ac7g17378

Protein biosynthesis > organelle machinery > plastidial ribosome > small ribosomal subunit proteome > component psRPS2 (1):
EL10As12g24015

Protein biosynthesis > organelle machinery > plastidial ribosome > small ribosomal subunit proteome > component psRPS20 (1):
EL10Ac4g08237

Protein biosynthesis > organelle machinery > plastidial ribosome > small ribosomal subunit proteome > component psRPS21 or mtRPS21 (4):
EL10Ac3g06205, EL10Ac6g15370, EL10Ac7g18075, EL10Ac9g20876

Protein biosynthesis > organelle machinery > plastidial ribosome > small ribosomal subunit proteome > component psPSRP2 (1):
EL10Ac3g07461

Protein biosynthesis > organelle machinery > plastidial ribosome > small ribosomal subunit proteome > component psPSRP3 (1):
EL10Ac2g04587

Protein biosynthesis > organelle machinery > plastidial ribosome > small ribosomal subunit proteome > component psPSRP4 (1):
EL10Ac2g04810

Protein biosynthesis > organelle machinery > plastidial ribosome > small ribosomal subunit proteome > component psRPS4 (2):
EL10As12g24021, EL10As27g24246

Protein biosynthesis > organelle machinery > plastidial ribosome > small ribosomal subunit proteome > component psRPS5 (1):
EL10Ac8g20402

Protein biosynthesis > organelle machinery > plastidial ribosome > small ribosomal subunit proteome > component psRPS6 (1):
EL10Ac5g12949

Protein biosynthesis > organelle machinery > plastidial ribosome > small ribosomal subunit proteome > component psRPS7 (4):
EL10Ac5g11886, EL10Ac2g02910, EL10Ac5g11085, EL10As15g24105

Protein biosynthesis > organelle machinery > plastidial ribosome > small ribosomal subunit proteome > component psRPS9 (1):
EL10As22g24227
